Exopolysaccharide biosynthesis - Spongiibacter nanhainus
KEGG pathway snan00543
Organism: Spongiibacter nanhainus (Prokaryotes > Bacteria > other Gammaproteobacteria > Spongiibacter)
Genes are placed on KEGG's reference pathway by orthology. The organism may not use every step.
Only part of this genome's gene assignments is listed here.
Class: Metabolism > Glycan biosynthesis and metabolism

Genes
cysE (I6N98_03090): serine O-acetyltransferase [K00640; EC 2.3.1.30]
cysE (I6N98_03725): serine O-acetyltransferase [K00640; EC 2.3.1.30]
I6N98_06165: undecaprenyl-phosphate glucose phosphotransferase [K03606; EC 2.7.8.31]
